Oxidative phosphorylation in Actinomadura rubteroloni

Class: Energy metabolism. Proteins placed by automatic annotation (unreviewed entries).

Member: cytochrome-c oxidase (EC 7.1.1.9). Genes: ctaD_1 (BTM25_27840, A0A2P4UGH0), ctaD_2 (BTM25_35400, A0A2P4UIM0)
  4 Fe(II)-[cytochrome c] + O2 + 8 H(+)(in) = 4 Fe(III)-[cytochrome c] + 2 H2O + 4 H(+)(out) [RHEA:11436]
